Pathway: Monobactam biosynthesis - Trinickia violacea
KEGG pathway tvl00261
Organism: Trinickia violacea (Prokaryotes > Bacteria > Betaproteobacteria > Trinickia)
Derived from the reference map by orthology, which does not show that the pathway is active here.
Only part of this genome's gene assignments is listed here.
Class: Metabolism > Biosynthesis of other secondary metabolites

Monobactams are beta-lactam antibiotics containing a monocyclic beta-lactam nucleus, which is structurally different from penicillin and cephalosporin core structures with another fused ring. This diagram shows biosynthesis of nocardicin A, a naturally occurring monobactam, via the pentapeptide formed by condensation of L-4-hydroxyphenylglycine (L-pHPG), L-arginine and L-serine. Other naturally occurring monobactams are also shown but the biosynthetic pathway is not yet fully characterized. Sulfazecin and other 3-aminomonobactamic acid derivatives are derived from serine or threonine, and tabtoxinine-beta-lactam is a phytotoxin. Aztreonam, a synthetic monobactam originally isolated as SQ 26,180 from Chromobacterium violaceum, is the first clinically used monobactam.

Reactions
L-Aspartate => 4-Phospho-L-aspartate. ATP + L-Aspartate <=> ADP + 4-Phospho-L-aspartate (R00480, EC 2.7.2.4). Catalysed by aspartate kinase: FAZ95_08820.
Sulfate => Adenylyl sulfate. ATP + Sulfate <=> Diphosphate + Adenylyl sulfate (R00529, EC 2.7.7.4). Catalysed by sulfate adenylyltransferase subunit 2: cysD (FAZ95_04775), cysD (FAZ95_21420).
Pyruvate + L-Aspartate 4-semialdehyde => (2S,4S)-4-Hydroxy-2,3,4,5-tetrahydrodipicolinate. L-Aspartate 4-semialdehyde + Pyruvate <=> (2S,4S)-4-Hydroxy-2,3,4,5-tetrahydrodipicolinate + H2O (R10147, EC 4.3.3.7). Catalysed by 4-hydroxy-tetrahydrodipicolinate synthase: FAZ95_28505, FAZ95_35285, FAZ95_35390.
(2S,4S)-4-Hydroxy-2,3,4,5-tetrahydrodipicolinate => 2,3,4,5-Tetrahydrodipicolinate. 2,3,4,5-Tetrahydrodipicolinate + NAD+ + H2O <=> (2S,4S)-4-Hydroxy-2,3,4,5-tetrahydrodipicolinate + NADH + H+ (R04198, EC 1.17.1.8). Catalysed by 4-hydroxy-tetrahydrodipicolinate reductase: dapB (FAZ95_18875).
(2S,4S)-4-Hydroxy-2,3,4,5-tetrahydrodipicolinate => 2,3,4,5-Tetrahydrodipicolinate. 2,3,4,5-Tetrahydrodipicolinate + NADP+ + H2O <=> (2S,4S)-4-Hydroxy-2,3,4,5-tetrahydrodipicolinate + NADPH + H+ (R04199, EC 1.17.1.8). Catalysed by 4-hydroxy-tetrahydrodipicolinate reductase: dapB.

Other genes on the map
asd (FAZ95_37705): aspartate-semialdehyde dehydrogenase [K00133; EC 1.2.1.11]
